Organism: Pseudoalteromonas luteoviolacea DSM 6061. Proteins placed by automatic annotation (unreviewed entries).

Member: UDP-N-acetylmuramate L-alanyl-gamma-D-glutamyl-meso-2,6-diaminoheptanedioate ligase (EC 6.3.2.45). Genes: mpl (N475_06505, A0A167CDA4)
  UDP-N-acetyl-alpha-D-muramate + L-alanyl-gamma-D-glutamyl-meso-2,6-diaminopimelate + ATP = UDP-N-acetyl-alpha-D-muramoyl-L-alanyl-gamma-D-glutamyl-meso-2,6-diaminopimelate + ADP + phosphate + H(+) [RHEA:29563]

Pathway: peptidoglycan recycling (cell wall biogenesis) in Pseudoalteromonas luteoviolacea DSM 6061.
